Clusters of the STRING functional association network
Organism: Prevotella bivia

Mixed, incl. NAD catabolic process, and Orn/DAP/Arg decarboxylase 2, conserved site: KXO18210.1, topA, speA, KXO18214.1, KXO18215.1
Mixed, incl. RNA 5-end processing, and Protein carrier chaperone: KXO17529.1, rnpA, KXO17531.1, KXO17532.1, metK
Mixed, incl. DNA catabolic process, and Horizontal gene transfer: KXO18451.1, KXO18453.1, KXO18454.1, KXO18455.1, KXO18348.1, KXO18349.1, KXO18350.1, KXO18351.1, KXO14631.1, xseB, KXO14633.1, KXO14634.1, KXO14635.1, KXO14636.1, prfA
Mixed, incl. Horizontal gene transfer, and RF-1 domain: KXO18451.1, KXO18453.1, KXO18454.1, KXO18455.1, KXO18351.1, KXO14631.1, prfA
DNA catabolic process, and CMP kinase activity: xseB, KXO14633.1, KXO14634.1, KXO14635.1, KXO14636.1
Mixed, incl. tRNA modification, and rRNA processing: rsmG, KXO17979.1, KXO17980.1, KXO17981.1, KXO18002.1, KXO18003.1, KXO17831.1, KXO17833.1, tilS, KXO17584.1, mnmG, tadA, KXO16123.1, mnmE
Mixed, incl. Chromosome partition, and Adenosine deaminase activity: KXO17831.1, KXO17833.1, tilS, tadA, KXO16123.1
Mixed, incl. Sulfurtransferase activity, and RNA (guanine-N7)-methylation: rsmG, KXO18002.1, KXO18003.1, KXO17584.1, mnmG, mnmE
Citrate cycle (TCA cycle), and Alanine, aspartate and glutamate metabolism: KXO18273.1, buk, sucC, sucD, KXO18289.1, KXO18144.1, KXO18188.1, lipA, gcvT, gcvH, gcvPA, gcvPB, KXO18105.1, KXO17862.1, KXO17943.1, KXO17674.1, KXO17645.1, KXO17581.1, KXO17582.1, KXO17583.1, KXO17393.1, KXO17394.1, pckA, KXO17335.1, KXO17308.1, glmS, KXO16647.1, KXO16394.1, KXO15385.1, KXO15386.1, KXO15387.1, KXO15388.1, KXO14858.1, KXO14724.1, KXO14725.1, KXO14622.1, KXO14697.1
Citrate cycle (TCA cycle): sucC, sucD, KXO18289.1, KXO18144.1, KXO17943.1, KXO17674.1, KXO17581.1, KXO17582.1, KXO17583.1, KXO17393.1, KXO17394.1, pckA, KXO17335.1, KXO16647.1, KXO16394.1, KXO15385.1, KXO15386.1, KXO15387.1, KXO15388.1, KXO14724.1, KXO14725.1, KXO14622.1
Citrate cycle (TCA cycle), and Lyase: KXO18144.1, KXO17943.1, KXO17393.1, KXO17394.1, pckA, KXO17335.1, KXO16647.1, KXO15385.1, KXO15386.1, KXO15387.1, KXO15388.1, KXO14622.1
Thiamin diphosphate-binding fold, and Pyruvate ferredoxin/flavodoxin oxidoreductase: KXO17393.1, KXO17394.1, KXO17335.1, KXO15385.1, KXO15386.1, KXO15387.1, KXO15388.1
Citrate cycle (TCA cycle): sucC, sucD, KXO18289.1, KXO17674.1, KXO17581.1, KXO17582.1, KXO17583.1, KXO16394.1, KXO14724.1, KXO14725.1
CoA-ligase, and Butanoate metabolism: sucC, sucD, KXO17581.1, KXO17582.1, KXO17583.1
Glyoxylate and dicarboxylate metabolism, and Alanine, aspartate and glutamate metabolism: KXO18188.1, lipA, gcvT, gcvH, gcvPA, gcvPB, KXO18105.1, KXO17862.1, KXO17645.1, KXO17308.1, glmS, KXO14858.1, KXO14697.1
Glycine catabolic process: gcvT, gcvH, gcvPA, gcvPB, KXO18105.1
Arginine biosynthesis, and Glutamine amidotransferase domain: KXO18188.1, KXO17862.1, KXO17645.1, glmS, KXO14697.1
Glycolytic process, and Pentose phosphate pathway: fbp, KXO18335.1, nagB, eno, gpmI, KXO18055.1, pgk, pgi, KXO17912.1, KXO17668.1, KXO17649.1, KXO17593.1, tpiA, KXO15680.1, KXO15690.1, KXO15691.1, KXO15700.1, KXO15589.1, pfkA, pfp, KXO15328.1, KXO14882.1, KXO14907.1
Glycolytic process, and Pentose phosphate pathway: eno, gpmI, KXO18055.1, pgk, pgi, KXO17912.1, KXO17649.1, KXO17593.1, tpiA, KXO15680.1, KXO15690.1, KXO15691.1, KXO15700.1, KXO15589.1
Glycolytic process: eno, pgk, pgi, KXO17649.1, tpiA, KXO15680.1, KXO15700.1
Pentose phosphate pathway: KXO18055.1, KXO17912.1, KXO17593.1, KXO15690.1, KXO15691.1, KXO15589.1
Glucosamine-6-phosphate isomerase, and Nucleotidyl transferase domain: KXO18335.1, nagB, KXO17668.1, KXO15328.1, KXO14882.1, KXO14907.1
Fatty acid metabolism, and Acyl carrier activity: KXO18433.1, KXO18299.1, KXO18082.1, KXO18083.1, KXO18084.1, KXO18112.1, KXO17933.1, KXO17809.1, KXO17798.1, fabH, acpP, KXO17468.1, KXO17333.1, KXO16124.1, KXO15595.1
Fatty acid metabolism: KXO18433.1, KXO17933.1, KXO17798.1, fabH, acpP, KXO17468.1
Mixed, incl. Biotin/lipoyl attachment, and acyl-CoA biosynthetic process: KXO18082.1, KXO18083.1, KXO18084.1, KXO17333.1, KXO16124.1
Electron transfer flavoprotein domain, and Oxidoreductase activity, acting on the CH-CH group of donors: KXO18487.1, KXO18489.1, KXO18492.1, KXO18493.1, KXO18494.1
Mixed, incl. NADH dehydrogenase activity, and Deoxynucleoside kinase: KXO18209.1, KXO17658.1, KXO17659.1, KXO17660.1, KXO17661.1, KXO17662.1, KXO17675.1, KXO17676.1, hflX, KXO17678.1, KXO17534.1, KXO17389.1, KXO17370.1, nuoA, nuoB, KXO15899.1, nuoH, KXO15901.1, KXO15902.1, nuoK, KXO15904.1, KXO15905.1, nuoN, KXO14644.1
Mixed, incl. NADH dehydrogenase activity, and Deoxynucleoside kinase: KXO18209.1, KXO17658.1, KXO17659.1, KXO17660.1, KXO17661.1, KXO17662.1, KXO17534.1, KXO17389.1, nuoA, nuoB, KXO15899.1, nuoH, KXO15901.1, KXO15902.1, nuoK, KXO15904.1, KXO15905.1, nuoN, KXO14644.1
NADH dehydrogenase activity: KXO17389.1, nuoA, nuoB, KXO15899.1, nuoH, KXO15901.1, KXO15902.1, nuoK, KXO15904.1, KXO15905.1, nuoN
NADH dehydrogenase (ubiquinone) activity: nuoB, KXO15899.1, KXO15902.1, KXO15904.1, KXO15905.1, nuoN
Deoxynucleoside kinase, and Type I phosphodiesterase / nucleotide pyrophosphatase: KXO17659.1, KXO17660.1, KXO17661.1, KXO17662.1, KXO14644.1
Mixed, incl. Taurine and hypotaurine metabolism, and MIP18 family-like: KXO18410.1, KXO18411.1, ackA, KXO18413.1, dacA, KXO18416.1, KXO18417.1, KXO18418.1, KXO18419.1, KXO18420.1
Taurine and hypotaurine metabolism, and MIP18 family-like: KXO18410.1, KXO18411.1, ackA, KXO18413.1, dacA
Mixed, incl. 4Fe-4S binding domain, and Subunit ChlI of Mg-chelatase: KXO18416.1, KXO18417.1, KXO18418.1, KXO18419.1, KXO18420.1
Ribonucleoside monophosphate metabolic process, and One carbon pool by folate: KXO18483.1, xpt, KXO18403.1, pyrE, purL, KXO18018.1, pyrD, KXO17970.1, surE, pyrI, pyrB, KXO17882.1, thyA, KXO17884.1, fmt, KXO17719.1, glyA, guaB, purE, KXO17364.1, KXO17311.1, carA, KXO17313.1, KXO15941.1, KXO15909.1, guaA, KXO15698.1, folD, fhs, purD, purA, purT, KXO14642.1, KXO14684.1, KXO14686.1, purC
Ribonucleoside monophosphate metabolic process, and Xanthine/uracil permease: KXO18483.1, xpt, pyrE, purL, KXO18018.1, pyrD, KXO17970.1, surE, pyrI, pyrB, KXO17719.1, guaB, purE, KXO17364.1, KXO17311.1, carA, KXO17313.1, KXO15941.1, KXO15909.1, guaA, purD, purA, purT, KXO14684.1, KXO14686.1, purC
Purine nucleoside monophosphate biosynthetic process: xpt, purL, surE, guaB, purE, KXO17364.1, KXO17311.1, KXO15941.1, KXO15909.1, guaA, purD, purA, purT, KXO14686.1, purC
De novo IMP biosynthetic process: purL, KXO17311.1, KXO15909.1, purD, purC
Mixed, incl. GMP biosynthesis, and IMP cyclohydrolase activity: xpt, surE, guaB, KXO17364.1, guaA, purA
Pyrimidine nucleobase biosynthetic process, and 2Fe-2S: pyrE, KXO18018.1, pyrD, KXO17970.1, pyrI, pyrB, KXO17719.1, carA, KXO17313.1, KXO14684.1
